# Viral life cycle - HIV-1 - Halotalea alkalilenta
KEGG pathway haa03250
Organism: Halotalea alkalilenta (Prokaryotes > Bacteria > other Gammaproteobacteria > Halotalea)
The steps and any description are KEGG's general ones. This genome's genes are matched to them by orthology.
Only part of this genome's gene assignments is listed here.
Class: Genetic Information Processing > Information processing in viruses

Genes:
A5892_16420: peptidylprolyl isomerase [K03767; EC 5.2.1.8]
